One subsystem of Gut microbiome atlas model msp_1360, a genome-scale metabolic model of unclassified Coprobacter (metagenomic species pangenome msp_1360): 14 reactions.
The model file names no subsystems; reactions are grouped by the subsystem or pathway that their identifiers have in BiGG, VMH, KEGG or MetaCyc, so a group may be only a fragment of its pathway.

1. 5,6,7,8-Tetrahydrofolate:NAD+ oxidoreductase, EC 1.5.1.3
   NADH + H+ + Dihydrofolate → NAD + Tetrahydrofolate  (cytosol)

2. Formate:tetrahydrofolate ligase (ADP-forming), EC 3.5.4.9, 6.3.4.3
   ATP + Formate + Tetrahydrofolate → ADP + Phosphate + 10-Formyltetrahydrofolate  (cytosol)

3. 5,10-Methenyltetrahydrofolate 5-hydrolase(decyclizing), EC 3.5.4.9, 6.3.4.3
   H2O + 5-10-Methenyltetrahydrofolate ⇌ H+ + 10-Formyltetrahydrofolate  (cytosol)

4. 10-Formyltetrahydrofolate:L-methionyl-tRNA N-formyltransferase, EC 2.1.2.9
   10-Formyltetrahydrofolate + L-Methionyl-tRNA → H+ + Tetrahydrofolate + N-Formylmethionyl-tRNA  (cytosol)

5. dihydrofolate reductase, EC 1.5.1.3
   2 NADP + Tetrahydrofolate → 2 NADPH + 2 H+ + Folate  (cytosol)

6. 5,6,7,8-Tetrahydrofolate:NAD+ oxidoreductase, EC 1.5.1.3
   2 NAD + Tetrahydrofolate ⇌ 2 NADH + 2 H+ + Folate  (cytosol)

7. 5,6,7,8-Tetrahydrofolate:NADP+ oxidoreductase, EC 1.5.1.3
   NADPH + H+ + Dihydrofolate → NADP + Tetrahydrofolate  (cytosol)

8. 5,10-methylenetetrahydrofolate:NADP+ oxidoreductase, EC 1.5.1.5
   NADP + 5-10-Methylenetetrahydrofolate ⇌ NADPH + 5-10-Methenyltetrahydrofolate  (cytosol)

9. rxn03005, EC 2.1.2.2
   H2O + 5-10-Methenyltetrahydrofolate + GAR → 2 H+ + Tetrahydrofolate + N-Formyl-GAR  (cytosol)

10. 5-methyltetrahydrofolate:NADP+ oxidoreductase, EC 1.5.1.20, 1.7.99.5
   NADPH + H+ + 5-10-Methylenetetrahydrofolate → NADP + 5-Methyltetrahydrofolate  (cytosol)

11. Dihydrofolate:NAD+ oxidoreductase, EC 1.5.1.3
   NAD + Dihydrofolate → NADH + H+ + Folate  (cytosol)

12. Dihydrofolate:NADP+ oxidoreductase, EC 1.5.1.3
   NADP + Dihydrofolate → NADPH + H+ + Folate  (cytosol)

13. 5-Formyltetrahydrofolate cyclo-ligase (ADP-forming), EC 6.3.3.2
   ATP + 5-Formyltetrahydrofolate → ADP + Phosphate + 5-10-Methenyltetrahydrofolate  (cytosol)

14. 5-methyltetrahydrofolate:NAD+ oxidoreductase, EC 1.5.1.20
   NADH + H+ + 5-10-Methylenetetrahydrofolate → NAD + 5-Methyltetrahydrofolate  (cytosol)

Subsystem: One carbon pool by folate